Organism: Sulfurospirillum halorespirans DSM 13726. Proteins placed by automatic annotation (unreviewed entries).

Sub-pathway: alpha-ribazole from 5,6-dimethylbenzimidazole
Step 1 of 2: nicotinate-nucleotide--dimethylbenzimidazole phosphoribosyltransferase (EC 2.4.2.21). Genes: SHALO_1511 (A0A1D7TJX6)
  5,6-dimethylbenzimidazole + nicotinate beta-D-ribonucleotide = alpha-ribazole 5'-phosphate + nicotinate + H(+) [RHEA:11196]

Pathway: alpha-ribazole biosynthesis (nucleoside biosynthesis) in Sulfurospirillum halorespirans DSM 13726.
